MapMan bin: DNA damage response > homologous recombination repair (HR) > Smc5-Smc6 complex > NSE1-NSE3-NSE4 subcomplex > Kleisin-like bridging component NSE4
Species: Triticum dicoccoides
Database: MapMan bin assignment (PLAZA 5.0)
Identifier: 14.3.6.2.1
Parent bin: DNA damage response > homologous recombination repair (HR) > Smc5-Smc6 complex > NSE1-NSE3-NSE4 subcomplex

Genes assigned to this bin (5):
LOC119341735 TRIDC4AG037430 TRIDC6AG023810 TRIDC6BG029160 TRIDC7AG056010
